MapMan bin: Cytoskeleton organisation > nuclear dynamics > nuclear envelope to cytoskeleton bridging
Species: Malus domestica
Database: MapMan bin assignment (PLAZA 5.0)
Identifier: 20.4.1
Parent bin: Cytoskeleton organisation > nuclear dynamics
Child terms with annotated genes: Cytoskeleton organisation > nuclear dynamics > nuclear envelope to cytoskeleton bridging > actin cytoskeleton connecting factor (SINE) (3)

Cytoskeleton organisation > nuclear dynamics > nuclear envelope to cytoskeleton bridging > actin cytoskeleton connecting factor (SINE) (3):
MD14G1002300, MD12G1002900, MD12G1003000
